Urea cycle in Cellulosilyticum lentocellum DSM 5427
Subsystem of AGORA2 Cellulosilyticum lentocellum DSM 5427, a genome-scale metabolic model of Cellulosilyticum lentocellum DSM 5427, version 2.01. It holds 6 reactions and 7 genes.

- Acetyl-CoA + L-glutamate => N-acetyl-L-glutamate(2-) + Coenzyme A + proton in the cytosol. N-acetylglutamate synthase (EC 2.3.1.1), encoded by g.2732.peg.1636.
- 2-acetamido-5-oxopentanoate + Nicotinamide adenine dinucleotide phosphate + hydrogenphosphate <=> N-acetyl-L-gamma-glutamyl phosphate(3-) + proton + Nicotinamide adenine dinucleotide phosphate - reduced in the cytosol. N-acetyl-g-glutamyl-phosphate reductase (EC 1.2.1.38), encoded by g.2732.peg.3729.
- L-Glutamate 5-semialdehyde => 1-Pyrroline-5-carboxylate + Water + proton in the cytosol. L-Glutamate 5-Semialdehyde Dehydratase (Spontaneous), no gene assigned.
- Carbamoyl phosphate + Ornithine <=> L-citrulline + proton + hydrogenphosphate in the cytosol. ornithine carbamoyltransferase (EC 2.1.3.3), encoded by g.2732.peg.736.
- proton + Ornithine => Carbon dioxide + Putrescine in the cytosol. Ornithine Decarboxylase (EC 4.1.1.17), encoded by g.2732.peg.2333 or g.2732.peg.1449.
- S-Adenosylmethioninamine + Putrescine => 5-Methylthioadenosine + proton + Spermidine in the cytosol. Spermidine Synthase (EC 2.5.1.16), encoded by g.2732.peg.3032 or g.2732.peg.1444.

Genes: g.2732.peg.1636, g.2732.peg.3729, g.2732.peg.736, g.2732.peg.2333, g.2732.peg.1449, g.2732.peg.3032, g.2732.peg.1444